Glycerophospholipid metabolism - Kytococcus sedentarius
KEGG pathway kse00564
Organism: Kytococcus sedentarius (Prokaryotes > Bacteria > Actinomycetota > Kytococcus)
Projected from a reference pathway through KEGG orthologs, so not all of it need apply to this organism.
Only part of this genome's gene assignments is listed here.
Class: Metabolism > Lipid metabolism

## Reactions
  Phosphatidate => CDP-diacylglycerol. CTP + Phosphatidate <=> Diphosphate + CDP-diacylglycerol (R01799, EC 2.7.7.41). Catalysed by phosphatidate cytidylyltransferase: Ksed_11230.
  sn-Glycero-3-phosphocholine => sn-Glycerol 3-phosphate + Choline. sn-Glycero-3-phosphocholine + H2O <=> Choline + sn-Glycerol 3-phosphate (R01030, EC 3.1.4.46). Catalysed by glycerophosphoryl diester phosphodiesterase: Ksed_12050, Ksed_15710.
  sn-Glycerol 3-phosphate <=> Glycerone phosphate. sn-Glycerol 3-phosphate + NAD+ <=> Glycerone phosphate + NADH + H+ (R00842, EC 1.1.1.94). Catalysed by glycerol-3-phosphate dehydrogenase (NAD(P)+): Ksed_10760.
  1-Acyl-sn-glycerol 3-phosphate => Phosphatidate. Phosphatidate + CoA <=> 1-Acyl-sn-glycerol 3-phosphate + Acyl-CoA (R02241, EC 2.3.1.51). Catalysed by 1-acyl-sn-glycerol-3-phosphate acyltransferase: Ksed_16100.
  sn-Glycerol 3-phosphate <=> Glycerone phosphate. sn-Glycerol 3-phosphate + NADP+ <=> Glycerone phosphate + NADPH + H+ (R00844, EC 1.1.1.94). Catalysed by glycerol-3-phosphate dehydrogenase (NAD(P)+): Ksed_10760.
  sn-Glycero-3-phosphoethanolamine => Ethanolamine + sn-Glycerol 3-phosphate. sn-Glycero-3-phosphoethanolamine + H2O <=> Ethanolamine + sn-Glycerol 3-phosphate (R01470, EC 3.1.4.46). Catalysed by glycerophosphoryl diester phosphodiesterase: Ksed_12050, Ksed_15710.
  CDP-diacylglycerol => Phosphatidylglycerophosphate. CDP-diacylglycerol + sn-Glycerol 3-phosphate <=> CMP + Phosphatidylglycerophosphate (R01801, EC 2.7.8.5). Catalysed by CDP-diacylglycerol---glycerol-3-phosphate 3-phosphatidyltransferase: Ksed_17990.
